Fructose and mannose metabolism - Thauera humireducens Piv1
KEGG pathway thau00051
Organism: Thauera humireducens Piv1 (Prokaryotes > Bacteria > Betaproteobacteria > Thauera)
Genes are placed on KEGG's reference pathway by orthology. The organism may not use every step.
Class: Metabolism > Carbohydrate metabolism

## GDP-Man biosynthesis, Fru-6P => GDP-Man (module M01000, complete in this genome)
(1) D-Fructose 6-phosphate <=> D-Mannose 6-phosphate. D-Mannose 6-phosphate <=> D-Fructose 6-phosphate (R00772, EC 5.3.1.8). Catalysed by mannose-1-phosphate guanylyltransferase / mannose-6-phosphate isomerase: cpsB (C4PIVTH_3723).
(2) D-Mannose 6-phosphate <=> D-Mannose 1-phosphate (R01818, EC 5.4.2.8). Catalysed by phosphomannomutase / phosphoglucomutase: algC (C4PIVTH_0360).
(3) D-Mannose 1-phosphate => GDP-mannose. GTP + D-Mannose 1-phosphate <=> Diphosphate + GDP-mannose (R00885, EC 2.7.7.13). Catalysed by mannose-1-phosphate guanylyltransferase / mannose-6-phosphate isomerase: cpsB.

## GDP-6-deoxy-Tal biosynthesis, GDP-Man => GDP-6-deoxy-Tal (module M01019, complete in this genome)
(1) GDP-mannose => GDP-4-dehydro-6-deoxy-D-mannose. GDP-mannose <=> GDP-4-dehydro-6-deoxy-D-mannose + H2O (R00888, EC 4.2.1.47). Catalysed by GDPmannose 4,6-dehydratase: gmd (C4PIVTH_1606).
(2) GDP-4-dehydro-6-deoxy-D-mannose => GDP-6-deoxy-D-talose. GDP-6-deoxy-D-talose + NAD+ <=> GDP-4-dehydro-6-deoxy-D-mannose + NADH + H+ (R03396, EC 1.1.1.135). Catalysed by GDP-6-deoxy-D-talose 4-dehydrogenase: C4PIVTH_1605. Alternatively: GDP-6-deoxy-D-talose + NADP+ <=> GDP-4-dehydro-6-deoxy-D-mannose + NADPH + H+ (R03398, EC 1.1.1.135). Catalysed by GDP-6-deoxy-D-talose 4-dehydrogenase: C4PIVTH_1605.

## Further reactions
  D-Fructose => D-Fructose 6-phosphate. ATP + D-Fructose <=> ADP + D-Fructose 6-phosphate (R00760, EC 2.7.1.4). Catalysed by fructokinase: mak (C4PIVTH_1258).
  D-Fructose 6-phosphate => D-Fructose 1,6-bisphosphate. ATP + D-Fructose 6-phosphate <=> ADP + D-Fructose 1,6-bisphosphate (R00756, EC 2.7.1.11). Catalysed by ATP-dependent phosphofructokinase / diphosphate-dependent phosphofructokinase: pfp (C4PIVTH_4080).
  D-Fructose 1,6-bisphosphate => D-Fructose 6-phosphate. D-Fructose 1,6-bisphosphate + H2O <=> D-Fructose 6-phosphate + Orthophosphate (R00762, EC 3.1.3.11). Catalysed by fructose-1,6-bisphosphatase I / sedoheptulose-1,7-bisphosphatase: fbp (C4PIVTH_2375); fructose-1,6-bisphosphatase I: fbp (C4PIVTH_0402).
  D-Fructose 6-phosphate <=> D-Fructose 1,6-bisphosphate. Diphosphate + D-Fructose 6-phosphate <=> Orthophosphate + D-Fructose 1,6-bisphosphate (R00764, EC 2.7.1.90). Catalysed by ATP-dependent phosphofructokinase / diphosphate-dependent phosphofructokinase: pfp.
  D-Fructose 1,6-bisphosphate <=> D-Glyceraldehyde 3-phosphate. D-Fructose 1,6-bisphosphate <=> Glycerone phosphate + D-Glyceraldehyde 3-phosphate (R01068, EC 4.1.2.13). Catalysed by fructose-bisphosphate aldolase, class II: cbbAP (C4PIVTH_2371), cbbA (C4PIVTH_2382).
  D-Glyceraldehyde 3-phosphate <=> Glycerone phosphate (R01015, EC 5.3.1.1). Catalysed by triosephosphate isomerase (TIM): tpiA (C4PIVTH_2862).
  D-Fructose 1-phosphate <=> Glycerone phosphate + D-Glyceraldehyde (R02568, EC 4.1.2.13). Catalysed by fructose-bisphosphate aldolase, class II: cbbAP, cbbA.
  D-Mannose => D-Mannose 6-phosphate. Protein N(pi)-phospho-L-histidine + D-Mannose <=> Protein histidine + D-Mannose 6-phosphate (R02630, EC 2.7.1.191). Catalysed by mannose PTS system EIIA component: C4PIVTH_1208.
  L-Fuculose 1-phosphate => (S)-Lactaldehyde + Glycerone phosphate. L-Fuculose 1-phosphate <=> Glycerone phosphate + (S)-Lactaldehyde (R02262, EC 4.1.2.17). Catalysed by L-fuculose-phosphate aldolase: ald (C4PIVTH_2043).

## Modules complete in this genome
  GDP-Man biosynthesis, Fru-6P => GDP-Man (M01000)
  GDP-6-deoxy-Tal biosynthesis, GDP-Man => GDP-6-deoxy-Tal (M01019)
